Removal of superoxide radicals

Organism: Eragrostis curvula
Source: Plant Reactome R-ECU-1119403

Inferred computationally, by protein orthology, from the curated rice pathway; names of forms and residue numbers follow that pathway's proteins.

Parent pathway: Reactive oxygen species (ROS) homeostasis

Steps, following the curated links (steps without a link are placed after those that make their inputs):

Step 1. Superoxide dismutase cytosol
Equation: H+ + O2.- => O2 + H2O2
Takes place in: cytosol
Catalysed by: SOD/SODCC, superoxide dismutase copper chaperone activity
Where:
  O2.- = superoxide
  SOD/SODCC = any of Homologues of copper/zinc superoxide dismutase, EJB05_06613
  Homologues of copper/zinc superoxide dismutase = any of EJB05_56717, EJB05_10661
Follows, from another pathway: RBOHs generate superoxide from oxygen in plasma membrane (in Generation of superoxide radicals)
Next: step 2

Step 2. Catalase cytosol
Equation: 2 H2O2 => H2O + O2
Takes place in: cytosol
Catalysed by: catalase cytosol
Where:
  catalase cytosol = any of EJB05_07066, Homologues of OsAPx4 - Peroxisomal Ascorbate Peroxidase encoding gene 5,8,9 (LOC_OS08G43560.1)
  Homologues of OsAPx4 - Peroxisomal Ascorbate Peroxidase encoding gene 5,8,9 (LOC_OS08G43560.1) = any of EJB05_47771, EJB05_47722

Step 3. Superoxide dismutase mt
Equation: H+ + O2.- => O2 + H2O2
Takes place in: mitochondrial matrix
Catalysed by: Homologues of superoxide dismutase [mitochondrion]
Where:
  Homologues of superoxide dismutase = any of EJB05_34931, EJB05_34932
Follows, from another pathway: RBOHs generate superoxide from oxygen during respiration in the mitochondria (in Generation of superoxide radicals)

Step 4. Superoxide dismutase plastid
Equation: 2 H+ [plastid stroma] + O2.- [plastid stroma] => H2O2 [plastid stroma] + O2 [plastid]
Catalysed by: SOD/SODCC [plastid], superoxide dismutase activity (EC 1.15.1.1)
Follows, from another pathway: RBOH generate superoxide from oxygen in plastid (in Generation of superoxide radicals)
Leads on, in another pathway, to: Removal of superoxide radicals

Participating genes (14): EJB05_01672, EJB05_06613, EJB05_07066, EJB05_10661, EJB05_33382, EJB05_34931, EJB05_34932, EJB05_46348, EJB05_46757, EJB05_47616, EJB05_47722, EJB05_47771, EJB05_56717, EJB05_57764